Arginine and proline metabolism - Larimichthys crocea (large yellow croaker)
KEGG pathway lco00330
Organism: Larimichthys crocea (large yellow croaker) (Eukaryotes > Animals > Fishes > other Teleostei)
The steps and any description are KEGG's general ones. This genome's genes are matched to them by orthology.
Class: Metabolism > Amino acid metabolism

Proline metabolism (module M00972, complete in this genome)
1. L-Ornithine <=> L-Glutamate 5-semialdehyde. L-Ornithine + 2-Oxoglutarate <=> L-Glutamate 5-semialdehyde + L-Glutamate (R00667, EC 2.6.1.13). Catalysed by ornithine--oxo-acid transaminase: oat (104926080).
2. L-Glutamate 5-semialdehyde <=> (S)-1-Pyrroline-5-carboxylate. L-Glutamate 5-semialdehyde <=> (S)-1-Pyrroline-5-carboxylate + H2O (R03314). Non-enzymatic.
3. (S)-1-Pyrroline-5-carboxylate <=> L-Proline. L-Proline + NAD+ <=> (S)-1-Pyrroline-5-carboxylate + NADH + H+ (R01248, EC 1.5.1.2). Catalysed by pyrroline-5-carboxylate reductase: pycr1a (104918329), pycr1b (104930259), pycr3 (104939364). Alternatively: L-Proline + NADP+ <=> (S)-1-Pyrroline-5-carboxylate + NADPH + H+ (R01251, EC 1.5.1.2). Catalysed by pyrroline-5-carboxylate reductase: pycr1a, pycr1b, pycr3.
4. L-Proline => (S)-1-Pyrroline-5-carboxylate. L-Proline + Quinone <=> (S)-1-Pyrroline-5-carboxylate + Hydroquinone (R01253, EC 1.5.5.2). Catalysed by proline dehydrogenase: prodhb (104923675), prodha (104924608).

Creatine pathway (module M00047, complete in this genome)
1. L-Arginine <=> Guanidinoacetate. L-Arginine + Glycine <=> L-Ornithine + Guanidinoacetate (R00565, EC 2.1.4.1). Catalysed by glycine amidinotransferase: gatm (104919779).
2. Guanidinoacetate => Creatine. S-Adenosyl-L-methionine + Guanidinoacetate <=> S-Adenosyl-L-homocysteine + Creatine (R01883, EC 2.1.1.2). Catalysed by guanidinoacetate N-methyltransferase: gamt (104928396).
3. Creatine => Phosphocreatine. ATP + Creatine <=> ADP + Phosphocreatine (R01881, EC 2.7.3.2). Catalysed by creatine kinase: ckmt1 (104922396), 104930131, ckba (104932433), ckbb (104934434), ckmt2a (104938785); creatine kinase M-type: ckma (104931667), zgc:172076 (104935441), ckmb (104935593).
4. Phosphocreatine => Creatinine. Phosphocreatine <=> Creatinine + Orthophosphate (R07420). Non-enzymatic.

Proline biosynthesis, glutamate => proline (module M00015, complete in this genome)
1. L-Glutamate => L-Glutamyl 5-phosphate. ATP + L-Glutamate <=> ADP + L-Glutamyl 5-phosphate (R00239, EC 2.7.2.11). Catalysed by delta-1-pyrroline-5-carboxylate synthetase: 104925653, aldh18a1 (104933327).
2. L-Glutamyl 5-phosphate => L-Glutamate 5-semialdehyde. L-Glutamate 5-semialdehyde + Orthophosphate + NADP+ <=> L-Glutamyl 5-phosphate + NADPH + H+ (R03313, EC 1.2.1.41). Catalysed by delta-1-pyrroline-5-carboxylate synthetase: 104925653, aldh18a1.
3. L-Glutamate 5-semialdehyde <=> (S)-1-Pyrroline-5-carboxylate. L-Glutamate 5-semialdehyde <=> (S)-1-Pyrroline-5-carboxylate + H2O (R03314). Non-enzymatic.
4. (S)-1-Pyrroline-5-carboxylate <=> L-Proline. Reaction R01251 (pycr1a, pycr1b, pycr3), as in step 3 of module M00972.

Polyamine biosynthesis, arginine => ornithine => putrescine (module M00134, complete in this genome)
1. L-Arginine => L-Ornithine. L-Arginine + H2O <=> L-Ornithine + Urea (R00551, EC 3.5.3.1). Catalysed by arginase: arg1 (104938905), arg2 (104940036).
2. L-Ornithine => Putrescine. L-Ornithine <=> Putrescine + CO2 (R00670, EC 4.1.1.17). Catalysed by ornithine decarboxylase: odc1 (104923327).

GABA biosynthesis, eukaryotes, putrescine => GABA (module M00135, complete in this genome)
1. Putrescine => N-Acetylputrescine. Reaction R01156. No gene is listed for this step.
2. N-Acetylputrescine => N4-Acetylaminobutanal. N-Acetylputrescine + H2O + Oxygen <=> N4-Acetylaminobutanal + Ammonia + Hydrogen peroxide (R04025, EC 1.4.3.4). Catalysed by monoamine oxidase: maoa (104918935), si:ch211-127i16.2 (104923603).
3. N4-Acetylaminobutanal => 4-Acetamidobutanoate. N4-Acetylaminobutanal + NAD+ + H2O <=> 4-Acetamidobutanoate + NADH + H+ (R05050, EC 1.2.1.3). Catalysed by aldehyde dehydrogenase (NAD+): 104930668, 104930670, aldh16a1 (104931114), aldh3a2b (104934420), aldh2 (104939874); aldehyde dehydrogenase family 9 member A1: aldh9a1a.1 (104921743), aldh9a1b (104935074); aldehyde dehydrogenase family 7 member A1: aldh7a1 (104931924).
4. 4-Acetamidobutanoate => 4-Aminobutanoate. Reaction R01987. No gene is listed for this step.

Polyamine biosynthesis, arginine => agmatine => putrescine => spermidine (module M00133, partly present)
1. L-Arginine => Agmatine. Reaction R00566. No gene is listed for this step.
2. Agmatine => Putrescine. Reaction R01157. No gene is listed for this step.
3. New starting compound: S-Adenosyl-L-methionine => S-Adenosylmethioninamine. S-Adenosyl-L-methionine + H+ <=> S-Adenosylmethioninamine + CO2 (R00178, EC 4.1.1.50). Catalysed by S-adenosylmethionine decarboxylase: amd1 (104918321).
4. S-Adenosylmethioninamine + Putrescine => Spermidine. S-Adenosylmethioninamine + Putrescine <=> 5'-Methylthioadenosine + Spermidine (R01920, EC 2.5.1.16). Catalysed by spermidine synthase: srm (104919434).

Further reactions
- L-Glutamate 5-semialdehyde => L-Glutamate. L-Glutamate 5-semialdehyde + NADP+ + H2O <=> L-Glutamate + NADPH + H+ (R13148, EC 1.2.1.88). Catalysed by 1-pyrroline-5-carboxylate dehydrogenase: aldh4a1 (104937644).
- L-Arginine => N(omega)-Hydroxyarginine. L-Arginine + Oxygen + NADPH + H+ <=> N(omega)-Hydroxyarginine + NADP+ + H2O (R00558, EC 1.14.13.39). Catalysed by nitric-oxide synthase, brain: nos1 (104923687).
- N(omega)-Hydroxyarginine => Nitric oxide. NADPH + 2 N(omega)-Hydroxyarginine + 2 Oxygen + H+ <=> NADP+ + 2 Nitric oxide + 2 L-Citrulline + 2 H2O (R00111, EC 1.14.13.39). Catalysed by nitric-oxide synthase, brain: nos1.
- 4-Guanidinobutanoate <=> 4-Aminobutanoate. 4-Guanidinobutanoate + H2O <=> 4-Aminobutanoate + Urea (R01990, EC 3.5.3.7). Catalysed by taurocyamine/4-guanidinobutanoate/3-guanidinopropanoate hydrolase: agmat (104928636).
- 4-Aminobutanoate => 4-Guanidinobutanoate. L-Arginine + 4-Aminobutanoate <=> L-Ornithine + 4-Guanidinobutanoate (R01989, EC 2.1.4.1). Catalysed by glycine amidinotransferase: gatm.
- 4-Aminobutanoate => Homocarnosine. Homocarnosine + H2O <=> 4-Aminobutanoate + L-Histidine (R01992, EC 3.4.13.18). Catalysed by cytosolic nonspecific dipeptidase: cndp2 (104927574).
- Putrescine => 4-Aminobutyraldehyde. Putrescine + Oxygen + H2O <=> 4-Aminobutyraldehyde + Ammonia + Hydrogen peroxide (R01151, EC 1.4.3.22). Catalysed by diamine oxidase: aoc1 (104927590).
- 4-Aminobutyraldehyde => 4-Aminobutanoate. 4-Aminobutyraldehyde + NADP+ + H2O <=> 4-Aminobutanoate + NADPH + H+ (R01986, EC 1.2.1.3). Catalysed by aldehyde dehydrogenase (NAD+): 104930668, 104930670, aldh16a1, aldh3a2b, aldh2; aldehyde dehydrogenase family 9 member A1: aldh9a1a.1, aldh9a1b; aldehyde dehydrogenase family 7 member A1: aldh7a1.
- 4-Aminobutyraldehyde => 4-Aminobutanoate. 4-Aminobutyraldehyde + NAD+ + H2O <=> 4-Aminobutanoate + NADH + H+ (R02549, EC 1.2.1.3). Catalysed by aldehyde dehydrogenase (NAD+): 104930668, 104930670, aldh16a1, aldh3a2b, aldh2; aldehyde dehydrogenase family 9 member A1: aldh9a1a.1, aldh9a1b; aldehyde dehydrogenase family 7 member A1: aldh7a1.
- Putrescine => N-Acetylputrescine. Acetyl-CoA + Putrescine <=> CoA + N-Acetylputrescine (R01154, EC 2.3.1.57). Catalysed by diamine N-acetyltransferase: 104927601, 104927615, 104934067, 104935631, sat2b (104940048).
- S-Adenosylmethioninamine + Spermidine => Spermine. S-Adenosylmethioninamine + Spermidine <=> 5'-Methylthioadenosine + Spermine (R02869, EC 2.5.1.22). Catalysed by spermine synthase: sms (104924594).
- Spermine => Spermidine. Spermine + Oxygen + H2O <=> Spermidine + 3-Aminopropanal + Hydrogen peroxide (R09076, EC 1.5.3.16). Catalysed by spermine oxidase: smox (104926977).
- L-Glutamate 5-semialdehyde => L-Glutamate. L-Glutamate 5-semialdehyde + NAD+ + H2O <=> L-Glutamate + NADH + H+ (R00245, EC 1.2.1.88). Catalysed by 1-pyrroline-5-carboxylate dehydrogenase: aldh4a1.
- (S)-1-Pyrroline-5-carboxylate => L-Glutamate. (S)-1-Pyrroline-5-carboxylate + NAD+ + 2 H2O <=> L-Glutamate + NADH + H+ (R00707, EC 1.2.1.88). Catalysed by 1-pyrroline-5-carboxylate dehydrogenase: aldh4a1.
- L-Proline => Hydroxyproline. L-Proline + 2-Oxoglutarate + Oxygen <=> Hydroxyproline + Succinate + CO2 (R01252, EC 1.14.11.2). Catalysed by prolyl 4-hydroxylase: p4ha2 (104917796), p4ha1b (104919527), p4ha3 (104925929), 104938904.
- Hydroxyproline => L-1-Pyrroline-3-hydroxy-5-carboxylate. Hydroxyproline + Quinone <=> L-1-Pyrroline-3-hydroxy-5-carboxylate + Hydroquinone (R03295, EC 1.5.5.3). Catalysed by hydroxyproline dehydrogenase: prodh2 (104926870).
- L-1-Pyrroline-3-hydroxy-5-carboxylate => Hydroxyproline. Hydroxyproline + NAD+ <=> L-1-Pyrroline-3-hydroxy-5-carboxylate + NADH + H+ (R03291, EC 1.5.1.2). Catalysed by pyrroline-5-carboxylate reductase: pycr1a, pycr1b, pycr3.
- L-1-Pyrroline-3-hydroxy-5-carboxylate => Hydroxyproline. Hydroxyproline + NADP+ <=> L-1-Pyrroline-3-hydroxy-5-carboxylate + NADPH + H+ (R03293, EC 1.5.1.2). Catalysed by pyrroline-5-carboxylate reductase: pycr1a, pycr1b, pycr3.
- L-4-Hydroxyglutamate semialdehyde => L-erythro-4-Hydroxyglutamate. L-erythro-4-Hydroxyglutamate + NADH + H+ <=> L-4-Hydroxyglutamate semialdehyde + NAD+ + H2O (R05051, EC 1.2.1.88). Catalysed by 1-pyrroline-5-carboxylate dehydrogenase: aldh4a1.
- L-erythro-4-Hydroxyglutamate => (4R)-4-Hydroxy-2-oxoglutarate. L-erythro-4-Hydroxyglutamate + 2-Oxoglutarate <=> (4R)-4-Hydroxy-2-oxoglutarate + L-Glutamate (R05052, EC 2.6.1.1). Catalysed by aspartate aminotransferase, cytoplasmic: got1 (104929943), 104930034, got1l1 (109137396); aspartate aminotransferase, mitochondrial: got2 (104927268).
- (4R)-4-Hydroxy-2-oxoglutarate => Glyoxylate + Pyruvate. (4R)-4-Hydroxy-2-oxoglutarate <=> Pyruvate + Glyoxylate (R00471, EC 4.1.3.16). Catalysed by 4-hydroxy-2-oxoglutarate aldolase: hoga1 (104930035).
- L-1-Pyrroline-3-hydroxy-5-carboxylate => L-erythro-4-Hydroxyglutamate. L-1-Pyrroline-3-hydroxy-5-carboxylate + NAD+ + 2 H2O <=> L-erythro-4-Hydroxyglutamate + NADH + H+ (R04444, EC 1.2.1.88). Catalysed by 1-pyrroline-5-carboxylate dehydrogenase: aldh4a1.
- L-1-Pyrroline-3-hydroxy-5-carboxylate => L-erythro-4-Hydroxyglutamate. L-1-Pyrroline-3-hydroxy-5-carboxylate + NADP+ + 2 H2O <=> L-erythro-4-Hydroxyglutamate + NADPH + H+ (R04445, EC 1.2.1.88). Catalysed by 1-pyrroline-5-carboxylate dehydrogenase: aldh4a1.
- D-Proline => 1-Pyrroline-2-carboxylate. D-Proline + Oxygen <=> 1-Pyrroline-2-carboxylate + Hydrogen peroxide (R02894, EC 1.4.3.3). Catalysed by D-amino-acid oxidase: dao (104937256).
- Peptide => L-Proline. Peptide + H2O <=> L-Proline + Peptide (R00135, EC 3.4.11.5). Catalysed by cytosol aminopeptidase: lap3 (104934195).
- trans-3-Hydroxy-L-proline => 1-Pyrroline-2-carboxylate. trans-3-Hydroxy-L-proline <=> 1-Pyrroline-2-carboxylate + H2O (R04374, EC 4.2.1.77). Catalysed by trans-L-3-hydroxyproline dehydratase: l3hypdh (104930547).

Modules complete in this genome
- Polyamine biosynthesis, arginine => ornithine => putrescine (M00134)
- GABA biosynthesis, eukaryotes, putrescine => GABA (M00135)
- Creatine pathway (M00047)
- Proline biosynthesis, glutamate => proline (M00015)
- Proline degradation, proline => glutamate (M00970)
- Proline metabolism (M00972)
